2-dehydro-3-deoxy-D-gluconate degradation in Enterobacillus tribolii

Class: Carbohydrate acid metabolism. Proteins placed by automatic annotation (unreviewed entries).

Sub-pathway: D-glyceraldehyde 3-phosphate and pyruvate from 2-dehydro-3-deoxy-D-gluconate
Step 2 of 2: 2-dehydro-3-deoxy-phosphogluconate aldolase (EC 4.1.2.14); 2-dehydro-3-deoxy-phosphogluconate/2-dehydro-3-deoxy-6-phosphogalactonate aldolase (EC 4.1.2.55). Genes: C8D90_101806 (A0A370R4K8)
  2-dehydro-3-deoxy-6-phospho-D-gluconate = D-glyceraldehyde 3-phosphate + pyruvate [RHEA:17089]
